O-Antigen repeat unit biosynthesis - Pantoea phytostimulans
KEGG pathway pphi00542
Organism: Pantoea phytostimulans (Prokaryotes > Bacteria > Enterobacteria > Pantoea)
Projected from a reference pathway through KEGG orthologs, so not all of it need apply to this organism.
Only part of this genome's gene assignments is listed here.
Class: Metabolism > Glycan biosynthesis and metabolism

O-antigen is a repetitive glycan polymer synthesized as the most variable part in the lipopolysaccharide (LPS) biosynthesis (map00541). Structural diversity of O-antigen repeat units results from genetic diversity as summarized here for completely sequenced Escherichia coli genomes, many of which are for pathogenic strains.

## Genes
* wecA (ACF2G4_15190): UDP-GlcNAc:undecaprenyl-phosphate/decaprenyl-phosphate GlcNAc-1-phosphate transferase [K02851; EC 2.7.8.33, 2.7.8.35]
